Galactose metabolism in Microterricola viridarii ERGS5 02
Subsystem of EMBL GEMs Microterricola viridarii ERGS5 02, a genome-scale metabolic model of Microterricola viridarii ERGS5 02. It holds 4 reactions and 3 genes.
The model file names no subsystems; reactions are grouped by the subsystem or pathway that their identifiers have in BiGG, VMH, KEGG or MetaCyc, so a group may be only a fragment of its pathway.

reaction | equation | compartment | EC | gene rule | PMID
GALT: Galactose 1 phosphate uridylyltransferase | Alpha-D-Galactose 1-phosphate + H+ + UTP ⇌ Diphosphate + UDPgalactose | cytosol | 2.7.7.64 | WP_067228908.1 | -
RAFGH: Raffinose galactohydrolase | H2O + Raffinose → D-Galactose + Sucrose | cytosol | 3.2.1.22 | WP_067230770.1 | -
GLCAASE3: Beta-glucuronidase (tryptophanyl) | H2O + Tryptophanyl-beta-D-glucuronide → D-Glucuronate + H+ + L-Tryptophan | cytosol | - | WP_082717176.1 | -
GLCURT: Glucuronosyltransferase (tryptophanyl) | L-Tryptophan + UDP-D-glucuronate ⇌ UDP + Tryptophanyl-beta-D-glucuronide | cytosol | - | - | -